Vitamin B6 metabolism - Capsicum annuum (peppers)
KEGG pathway cann00750
Organism: Capsicum annuum (peppers) (Eukaryotes > Plants > Eudicots > Nightshade family)
Projected from a reference pathway through KEGG orthologs, so not all of it need apply to this organism.
Class: Metabolism > Metabolism of cofactors and vitamins

Reactions:
* 2-Oxo-3-hydroxy-4-phosphobutanoate <=> O-Phospho-4-hydroxy-L-threonine. O-Phospho-4-hydroxy-L-threonine + 2-Oxoglutarate <=> 2-Oxo-3-hydroxy-4-phosphobutanoate + L-Glutamate (R05085, EC 2.6.1.52). Catalysed by phosphoserine aminotransferase: 107858266.
* Pyridoxine phosphate => Pyridoxal phosphate. Pyridoxine phosphate + Oxygen <=> Hydrogen peroxide + Pyridoxal phosphate (R00278, EC 1.4.3.5). Catalysed by pyridoxamine 5'-phosphate oxidase: 107870897; pyridoxal 5'-phosphate synthase / NAD(P)H-hydrate epimerase: 107862447, 107862446.
* D-Ribose 5-phosphate + D-Glyceraldehyde 3-phosphate + L-Glutamine => Pyridoxal phosphate. D-Ribose 5-phosphate + D-Glyceraldehyde 3-phosphate + L-Glutamine <=> Pyridoxal phosphate + L-Glutamate + 3 H2O + Orthophosphate (R10089, EC 4.3.3.6). Catalysed by pyridoxal 5'-phosphate synthase pdxS subunit: 107861876, 107875470; pyridoxal 5'-phosphate synthase pdxT subunit: 107875578, 107848336.
* O-Phospho-4-hydroxy-L-threonine => 4-Hydroxy-L-threonine. O-Phospho-4-hydroxy-L-threonine + H2O <=> 4-Hydroxy-L-threonine + Orthophosphate (R05086, EC 4.2.3.1). Catalysed by threonine synthase: 107861704, 107876074.
* Pyridoxine <=> Pyridoxal. Pyridoxine + NADP+ <=> Pyridoxal + NADPH + H+ (R01708, EC 1.1.1.65). Catalysed by pyridoxine 4-dehydrogenase: 107863057.
* Pyridoxal => Pyridoxal phosphate. ATP + Pyridoxal <=> ADP + Pyridoxal phosphate (R00174, EC 2.7.1.35). Catalysed by pyridoxine kinase: 107860107.
* Pyridoxal phosphate => Pyridoxal. Pyridoxal phosphate + H2O <=> Pyridoxal + Orthophosphate (R00173, EC 3.1.3.74). Catalysed by pyridoxal phosphate phosphatase PHOSPHO2: 107865800, 107854363, 107854364, 107861750, 107853921, 107849011, 107878197, 107865799, 124890862, 124890863, 124890864, 124890870, 124890871, 124890872.
* Pyridoxine <=> Pyridoxal. Pyridoxine + Oxygen <=> Pyridoxal + Hydrogen peroxide (R01711, EC 1.4.3.5). Catalysed by pyridoxamine 5'-phosphate oxidase: 107870897; pyridoxal 5'-phosphate synthase / NAD(P)H-hydrate epimerase: 107862447, 107862446.
* Pyridoxine => Pyridoxine phosphate. ATP + Pyridoxine <=> ADP + Pyridoxine phosphate (R01909, EC 2.7.1.35). Catalysed by pyridoxine kinase: 107860107.
* Pyridoxine phosphate => Pyridoxine. Pyridoxine + Orthophosphate <=> Pyridoxine phosphate + H2O (R01911, EC 3.1.3.74). Catalysed by pyridoxal phosphate phosphatase PHOSPHO2: 107865800, 107854363, 107854364, 107861750, 107853921, 107849011, 107878197, 107865799, 124890862, 124890863, 124890864, 124890870, 124890871, 124890872.
* Pyridoxamine phosphate => Pyridoxal phosphate. Pyridoxamine phosphate + H2O + Oxygen <=> Pyridoxal phosphate + Ammonia + Hydrogen peroxide (R00277, EC 1.4.3.5). Catalysed by pyridoxamine 5'-phosphate oxidase: 107870897; pyridoxal 5'-phosphate synthase / NAD(P)H-hydrate epimerase: 107862447, 107862446.
* Pyridoxamine <=> Pyridoxal. Pyridoxamine + H2O + Oxygen <=> Pyridoxal + Ammonia + Hydrogen peroxide (R01710, EC 1.4.3.5). Catalysed by pyridoxamine 5'-phosphate oxidase: 107870897; pyridoxal 5'-phosphate synthase / NAD(P)H-hydrate epimerase: 107862447, 107862446.
* Pyridoxamine => Pyridoxamine phosphate. ATP + Pyridoxamine <=> ADP + Pyridoxamine phosphate (R02493, EC 2.7.1.35). Catalysed by pyridoxine kinase: 107860107.
* Pyridoxamine phosphate => Pyridoxamine. Pyridoxamine + Orthophosphate <=> Pyridoxamine phosphate + H2O (R02494, EC 3.1.3.74). Catalysed by pyridoxal phosphate phosphatase PHOSPHO2: 107865800, 107854363, 107854364, 107861750, 107853921, 107849011, 107878197, 107865799, 124890862, 124890863, 124890864, 124890870, 124890871, 124890872.

Modules complete in this genome:
* Pyridoxal phosphate biosynthesis, R5P + glyceraldehyde-3P + glutamine => pyridoxal-P (M00916)
